Organism: Cicer arietinum ICC4958
Source: Carietinum_icc4958Cyc enzyme list, placed on PMN pathways by enzyme name (computationally predicted pathway/genome database)

Reaction steps:
1. baicalin + H2O => baicalein + D-glucopyranuronate (EC 3.2.1.167)
   no enzyme is linked to this step in the database
2. baicalein + hydrogen peroxide => 6,7-dehydrobaicalein + 2 H2O (EC 1.11.1.7)
   enzyme: baicalein peroxidase, encoded by Ca_29442

Genes (1): Ca_29442

Pathway name: baicalein degradation (hydrogen peroxide detoxification)

Identifier: PWY-7214
Pathway class: Phenylpropanoid Derivative Degradation; Reactive Oxygen Species Degradation
Linked pathways: baicalin -> baicalein metabolism
Expected taxonomic range: Viridiplantae
Expected taxonomic range: Viridiplantae
References: PMID 12232215, 2152793, 20870416, 8593473, 10858442, 9575222, 10473572, 2643477

Summary (from the reference record of this pathway):
The degradation of baicalein, a main flavone found in the genus Scutellaria, is part of a novel and rapid detoxification process of hydrogen peroxide generated in oxidative bursts. Oxidative bursts are caused by mechanical damage or pathogen attacks and constitute a first response in plant defense [PMID 12232215]. Reactive oxygen species (ROS) are known to inhibit spore germination of fungal pathogens and are generally recognized for lowering pathogen viability. However, if not maintained at a non-lethal level hydrogen peroxide may cause irreparable oxidative damage to its host. Except for the hypersensitive response, which causes the death of host cells and creates a barrier against pathogens [PMID 2152793], plants need to keep a low level of ROS through the enzymatic action of peroxidases and catalases [PMID 20870416]. The first step in the pathway is the deglucuronidation of baicalin to baicalein catalyzed by the baicalin β-D-glucuronidase (baicalinase) (see baicalein metabolism), [PMID 8593473], [PMID 10858442]. This reaction produces baicalein which is an potent antifungal and antiviral agent. In addition baicalein is, besides luteolin, also the only substrate for anionic cell-wall associated peroxidases which catalyze its oxidation to 6,7-dehydrobaicalein. Three baicalein specific peroxidases have been cloned and characterized to date [PMID 9575222] [PMID 10473572]. Peroxidase 1 is special in a sense that, upon stress, it not only acts as an enzyme but also as an structural protein that covalently cross-links with lignincellulose and in doing so reinforces the stability of the cell wall. In the presence of hydrogen peroxide peroxidase 1 becomes insoluble, hence, acts like defense-related structural proteins (extensins and proline-rich proteins) [PMID 2643477]. This reaction is catalyzed by peroxidase itself and efficiently consummates hydrogen peroxide. The other two baicalein specific peroxidases (peroxidase 2 and 3) remain soluble upon stress, hence act not as structural proteins but also efficiently detoxify hydrogen peroxide. The pathway is activated in a short time after exposure to stress. It was proposed that the constitutive presence of the peroxidases and the substrates, i.e. baicalein allow for such a rapid response as the peroxidases are not up-regulated under stress [PMID 10473572].
